Organism: Candidatus Izimaplasma bacterium HR1, genome GCA_000755705.1 (Mycoplasmota); 5 of 7 orthologous groups of one pathway present.

- PncA, Ureidoacrylate amidohydrolase (COG1335; EC 3.5.1.110): KQ51_00620 (AIO18500.1, 178 aa)
  (1) (Z)-3-ureidoacrylate + H2O + H(+) = (Z)-3-aminoacrylate + NH4(+) + CO2. (2) (Z)-2-methylureidoacrylate + H2O + H(+) = (Z)-2-methylaminoacrylate + NH4(+) + CO2
- RidA, Enamine deaminase RidA (COG0251; EC 3.5.99.10): KQ51_01852 (AIO19722.1, 124 aa)
  (1) 2-iminobutanoate + H2O = 2-oxobutanoate + NH4(+). (2) 2-iminopropanoate + H2O = pyruvate + NH4(+)
- NfnB, Malonic semialdehyde reductase (COG0778; EC 1.1.1.298): KQ51_00478 (AIO18363.1, 181 aa), KQ51_01746 (AIO19620.1, 165 aa)
  3-hydroxypropanoate + NADP(+) = 3-oxopropanoate + NADPH + H(+)
- RutF, NADH-flavin reductase (COG1853; EC 1.5.1.42): KQ51_00411 (AIO18299.1, 171 aa)
  FMNH2 + NAD(+) = FMN + NADH + 2 H(+)
- UraA, Xanthine/uracil permease (COG2233): KQ51_01850 (AIO19720.1, 461 aa)
Not found in this genome: SsuD (COG2141), YdfG (COG4221)

Pathway or system: Pyrimidine degradation.
